ZNF184: predicted functional interactions
Reactome functional interaction network. Organism: Homo sapiens.

ZNF184 has a predicted functional interaction (classifier score) with CNBP (0.91), EWSR1 (0.91), UBP1 (0.91), VEZF1 (0.89), ZBTB11 (0.89), ZBTB47 (0.96), ZKSCAN4 (0.91), ZKSCAN8 (0.89), ZNF142 (0.89), ZNF169 (0.95), ZNF2 (0.96), ZNF322 (0.92), ZNF324B (0.96), ZNF383 (0.88), ZNF44 (0.89), ZNF441 (0.89), ZNF442 (0.89), ZNF467 (0.96), ZNF486 (0.89), ZNF492 (0.89), ZNF517 (0.89), ZNF551 (0.89), ZNF554 (0.89), ZNF563 (0.88), ZNF57 (0.89), ZNF584 (0.89), ZNF627 (0.88), ZNF644 (0.88), ZNF668 (0.94), ZNF689 (0.96), ZNF700 (0.89), ZNF709 (0.88), ZNF71 (0.93), ZNF777 (0.96), ZNF791 (0.89), ZNF799 (0.89), ZNF800 (0.89), ZNF823 (0.88), ZNF93 (0.89), ZSCAN26 (0.92).